Organism: Zea mays

Ligands in cell-cell communication lists:
LOC103634742: listed by PlantPhoneDB; from orthologs

Receptor: A0A3L6DIY3